Pathway: Galactose metabolism - Azospirillum thiophilum
KEGG pathway ati00052
Organism: Azospirillum thiophilum (Prokaryotes > Bacteria > Alphaproteobacteria > Azospirillum)
Projected from a reference pathway through KEGG orthologs, so not all of it need apply to this organism.
Class: Metabolism > Carbohydrate metabolism

## Galactonate degradation, De Ley-Doudoroff pathway, galactonate => glycerate-3P (module M00552, complete in this genome)
Step 1: D-Galactonate => 2-Dehydro-3-deoxy-D-galactonate. D-Galactonate <=> 2-Dehydro-3-deoxy-D-galactonate + H2O (R03033, EC 4.2.1.6). Catalysed by galactonate dehydratase: AL072_26840.
Step 2: 2-Dehydro-3-deoxy-D-galactonate => 2-Dehydro-3-deoxy-6-phospho-D-galactonate. ATP + 2-Dehydro-3-deoxy-D-galactonate <=> ADP + 2-Dehydro-3-deoxy-6-phospho-D-galactonate (R03387, EC 2.7.1.58). Catalysed by 2-dehydro-3-deoxygalactonokinase: AL072_15650.
Step 3: 2-Dehydro-3-deoxy-6-phospho-D-galactonate => D-Glyceraldehyde 3-phosphate. 2-Dehydro-3-deoxy-6-phospho-D-galactonate <=> Pyruvate + D-Glyceraldehyde 3-phosphate (R01064, EC 4.1.2.21). Catalysed by 2-dehydro-3-deoxyphosphogalactonate aldolase: AL072_15645.
Step 4: D-Glyceraldehyde 3-phosphate => 3-Phospho-D-glyceroyl phosphate. D-Glyceraldehyde 3-phosphate + Orthophosphate + NAD+ <=> 3-Phospho-D-glyceroyl phosphate + NADH + H+ (R01061, EC 1.2.1.12). Catalysed by glyceraldehyde 3-phosphate dehydrogenase (phosphorylating): gapA (AL072_09105), gapA (AL072_27215).
Step 5: 3-Phospho-D-glyceroyl phosphate => 3-Phospho-D-glycerate. ATP + 3-Phospho-D-glycerate <=> ADP + 3-Phospho-D-glyceroyl phosphate (R01512, EC 2.7.2.3). Catalysed by phosphoglycerate kinase: pgk (AL072_02010).

## Galactose degradation, Leloir pathway, galactose => alpha-D-glucose-1P (module M00632, partly present)
Step 1: D-Galactose <=> alpha-D-Galactose (R10619, EC 5.1.3.3). Catalysed by aldose 1-epimerase: AL072_11840, AL072_19430, AL072_31035.
Step 2: alpha-D-Galactose => alpha-D-Galactose 1-phosphate. Reaction R01092. No gene is listed for this step.
Step 3: alpha-D-Galactose 1-phosphate + UDP-glucose <=> UDP-alpha-D-galactose + D-Glucose 1-phosphate. Reaction R00955. No gene is listed for this step.
Step 4: UDP-alpha-D-galactose <=> UDP-glucose. UDP-glucose <=> UDP-alpha-D-galactose (R00291, EC 5.1.3.2). Catalysed by UDP-glucose 4-epimerase: AL072_16820, AL072_20235, AL072_32430.

## Further reactions
- Galactitol => D-Tagatose. Galactitol + NAD+ <=> D-Tagatose + NADH + H+ (R02928, EC 1.1.1.16). Catalysed by galactitol 2-dehydrogenase / sorbitol dehydrogenase: AL072_19185.
- D-Tagatose 6-phosphate <=> D-Tagatose 1,6-bisphosphate. D-Tagatose 6-phosphate + ATP <=> D-Tagatose 1,6-bisphosphate + ADP (R03236, EC 2.7.1.11). Catalysed by ATP-dependent phosphofructokinase / diphosphate-dependent phosphofructokinase: AL072_11070.
- D-Galactose => D-Galactono-1,4-lactone. D-Galactose + NAD+ <=> D-Galactono-1,4-lactone + NADH + H+ (R01094, EC 1.1.1.48). Catalysed by D-galactose 1-dehydrogenase: AL072_30970.
- D-Galactose => D-Galactono-1,4-lactone. D-Galactose + NADP+ <=> D-Galactono-1,4-lactone + NADPH + H+ (R01097, EC 1.1.1.48). Catalysed by D-galactose 1-dehydrogenase: AL072_30970.
- alpha-D-Glucose <=> alpha-D-Glucose 6-phosphate. ATP + alpha-D-Glucose <=> ADP + alpha-D-Glucose 6-phosphate (R01786, EC 2.7.1.2). Catalysed by glucokinase: AL072_02690.
- Sucrose => D-Glucose + D-Fructose. Sucrose + H2O <=> D-Fructose + D-Glucose (R00801, EC 3.2.1.20). Catalysed by alpha-glucosidase: AL072_19710.
- D-Glucose 1-phosphate <=> UDP-glucose. UTP + D-Glucose 1-phosphate <=> Diphosphate + UDP-glucose (R00289, EC 2.7.7.9). Catalysed by UTP--glucose-1-phosphate uridylyltransferase: AL072_23690.

## Modules complete in this genome
- Galactonate degradation, De Ley-Doudoroff pathway, galactonate => glycerate-3P (M00552)
